Organism: Panicum hallii
Source: MapMan bin assignment (PLAZA 5.0)

Genes assigned to this bin (1):
- Pahal.5G460300

MapMan bin: Cell wall organisation > hemicellulose > xyloglucan > modification and degradation > 1,6-alpha-xylosidase
Identifier: 21.2.1.2.5
Parent bin: Cell wall organisation > hemicellulose > xyloglucan > modification and degradation
